A KEGG organism pathway
Organism: Amycolatopsis sp. YIM 10 (Prokaryotes > Bacteria > Actinomycetota > Amycolatopsis)
The steps and any description are KEGG's general ones. This genome's genes are matched to them by orthology.

## Reaction sequence 1 (genes listed for only part of it)
Step 1: L-Tryptophan => L-Formylkynurenine. L-Tryptophan + Oxygen <=> L-Formylkynurenine (R00678, EC 1.13.11.11, 1.13.11.52). Catalysed by tryptophan 2,3-dioxygenase: kynA2 (YIM_40065), kynA1 (YIM_25130); indoleamine 2,3-dioxygenase: YIM_20245.
Step 2: L-Formylkynurenine => L-Kynurenine. L-Formylkynurenine + H2O <=> Formate + L-Kynurenine (R01959, EC 3.5.1.9). Catalysed by arylformamidase: nlhH6 (YIM_25120).
Step 3: L-Kynurenine => 3-Hydroxy-L-kynurenine. L-Kynurenine + Oxygen + NADPH + H+ <=> 3-Hydroxy-L-kynurenine + NADP+ + H2O (R01960, EC 1.14.13.9). Catalysed by kynurenine 3-monooxygenase: kmo (YIM_25105).
Step 4: 3-Hydroxy-L-kynurenine => 3-Hydroxyanthranilate. 3-Hydroxy-L-kynurenine + H2O <=> 3-Hydroxyanthranilate + L-Alanine (R02668, EC 3.7.1.3). Catalysed by kynureninase: kynU3 (YIM_40140), kynU1 (YIM_25135).
Step 5: 3-Hydroxyanthranilate => 2-Amino-3-carboxymuconate semialdehyde. Reaction R02665. No gene is listed for this step.
Step 6: 2-Amino-3-carboxymuconate semialdehyde => 2-Aminomuconate semialdehyde. Reaction R04323. No gene is listed for this step.
Step 7: 2-Aminomuconate semialdehyde => 2-Aminomuconate. Reaction R03889. No gene is listed for this step.

## Further reactions
- 5-Hydroxy-L-tryptophan => Serotonin. 5-Hydroxy-L-tryptophan <=> Serotonin + CO2 (R02701, EC 4.1.1.28). Catalysed by aromatic-L-amino-acid/L-tryptophan decarboxylase: ddc1 (YIM_07890).
- L-Tryptophan => Tryptamine. L-Tryptophan <=> Tryptamine + CO2 (R00685, EC 4.1.1.105, 4.1.1.28). Catalysed by aromatic-L-amino-acid/L-tryptophan decarboxylase: ddc1.
- 3-Hydroxyanthranilate => Cinnavalininate. 2 3-Hydroxyanthranilate + 4 Oxygen <=> Cinnavalininate + 2 Superoxide + 2 Hydrogen peroxide + 2 H+ (R02670, EC 1.11.1.21, 1.11.1.6). Catalysed by catalase: katA (YIM_02085); catalase-peroxidase: katG1 (YIM_10010), katG2 (YIM_24035).
- Indole-3-acetaldehyde => Indole-3-acetate. Indole-3-acetaldehyde + NAD+ + H2O <=> Indole-3-acetate + NADH + H+ (R02678, EC 1.2.1.3). Catalysed by aldehyde dehydrogenase (NAD+): aldA4 (YIM_43195), ald2 (YIM_06090), geoB1 (YIM_21910), geoB2 (YIM_21995), puuC1 (YIM_23080), geoB3 (YIM_30345).
- (Indol-3-yl)acetamide => Indole-3-acetate. (Indol-3-yl)acetamide + H2O <=> Indole-3-acetate + Ammonia (R03096, EC 3.5.1.4). Catalysed by amidase: aam3 (YIM_42135), aam5 (YIM_45660), atzE (YIM_29650), nylA2 (YIM_23160), amiE (YIM_26070), gatA3 (YIM_28355), nylA1 (YIM_17265).
- 3-Indoleacetonitrile => Indole-3-acetate. 3-Indoleacetonitrile + 2 H2O <=> Indole-3-acetate + Ammonia (R03093, EC 3.5.5.1). Catalysed by nitrilase: YIM_14225.
- L-Formylkynurenine => Formylanthranilate. L-Formylkynurenine + H2O <=> Formylanthranilate + L-Alanine (R03936, EC 3.7.1.3). Catalysed by kynureninase: kynU3, kynU1.
- Formylanthranilate => Anthranilate. Formylanthranilate + H2O <=> Formate + Anthranilate (R00988, EC 3.5.1.9). Catalysed by arylformamidase: nlhH6.
- L-Kynurenine => Anthranilate. L-Kynurenine + H2O <=> Anthranilate + L-Alanine (R00987, EC 3.7.1.3). Catalysed by kynureninase: kynU3, kynU1.
- 3-Hydroxykynurenamine => 4,8-Dihydroxyquinoline. 3-Hydroxykynurenamine + Oxygen <=> 4,8-Dihydroxyquinoline + Ammonia + Hydrogen peroxide (R04907, EC 1.4.3.4). Catalysed by monoamine oxidase: rebO (YIM_25095).
- 2-Oxoadipate => Glutaryl-CoA. 2-Oxoadipate + CoA + NAD+ <=> Glutaryl-CoA + CO2 + NADH + H+ (R01933, EC 1.2.1.-). Catalysed by dihydrolipoyl dehydrogenase: lpdC (YIM_10820), pdhD (YIM_12220).
- Glutaryl-CoA => Crotonoyl-CoA. Glutaryl-CoA + Electron-transferring flavoprotein <=> Crotonoyl-CoA + Reduced electron-transferring flavoprotein + CO2 (R02488, EC 1.3.8.6). Catalysed by glutaryl-CoA dehydrogenase: mmgC9 (YIM_16710), mmgC5 (YIM_12710), mmgC13 (YIM_22715).
- Crotonoyl-CoA => (S)-3-Hydroxybutanoyl-CoA. (S)-3-Hydroxybutanoyl-CoA <=> Crotonoyl-CoA + H2O (R03026, EC 4.2.1.17). Catalysed by enoyl-CoA hydratase: YIM_44980, YIM_09170; 3-hydroxyacyl-CoA dehydrogenase / enoyl-CoA hydratase / 3-hydroxybutyryl-CoA epimerase: fadJ1 (YIM_05920).
- (S)-3-Hydroxybutanoyl-CoA => Acetoacetyl-CoA. (S)-3-Hydroxybutanoyl-CoA + NAD+ <=> Acetoacetyl-CoA + NADH + H+ (R01975, EC 1.1.1.35). Catalysed by 3-hydroxyacyl-CoA dehydrogenase / enoyl-CoA hydratase / 3-hydroxybutyryl-CoA epimerase: fadJ1.
- Acetoacetyl-CoA => Acetyl-CoA. 2 Acetyl-CoA <=> CoA + Acetoacetyl-CoA (R00238, EC 2.3.1.16, 2.3.1.9). Catalysed by acetyl-CoA C-acetyltransferase: fadI (YIM_47300), YIM_09040, fadA1 (YIM_05010), fadA2 (YIM_05915), fadA3 (YIM_14515), YIM_14530, YIM_21940, caiD2 (YIM_20775), paaJ3 (YIM_33185).
- 5-Hydroxy-L-tryptophan => 5-Hydroxy-N-formylkynurenine. 5-Hydroxy-L-tryptophan + Oxygen <=> 5-Hydroxy-N-formylkynurenine (R02702, EC 1.13.11.52). Catalysed by indoleamine 2,3-dioxygenase: YIM_20245.
- 5-Hydroxy-N-formylkynurenine => 5-Hydroxykynurenine. 5-Hydroxy-N-formylkynurenine + H2O <=> 5-Hydroxykynurenine + Formate (R04911, EC 3.5.1.9). Catalysed by arylformamidase: nlhH6.
- 5-Hydroxykynurenine => 5-Hydroxykynurenamine. 5-Hydroxykynurenamine + CO2 <=> 5-Hydroxykynurenine (R04909, EC 4.1.1.28). Catalysed by aromatic-L-amino-acid/L-tryptophan decarboxylase: ddc1.
- 5-Hydroxykynurenamine => 4,6-Dihydroxyquinoline. 5-Hydroxykynurenamine + H2O + Oxygen <=> 4,6-Dihydroxyquinoline + Ammonia + Hydrogen peroxide + H2O (R04908, EC 1.4.3.4). Catalysed by monoamine oxidase: rebO.
- Serotonin => 5-Hydroxyindoleacetaldehyde. Serotonin + H2O + Oxygen <=> 5-Hydroxyindoleacetaldehyde + Ammonia + Hydrogen peroxide (R02908, EC 1.4.3.4). Catalysed by monoamine oxidase: rebO.
- 5-Hydroxyindoleacetaldehyde => 5-Hydroxyindoleacetate. 5-Hydroxyindoleacetaldehyde + NAD+ + H2O <=> 5-Hydroxyindoleacetate + H+ + NADH (R04903, EC 1.2.1.3). Catalysed by aldehyde dehydrogenase (NAD+): aldA4, ald2, geoB1, geoB2, puuC1, geoB3.
- Serotonin => Formyl-5-hydroxykynurenamine. Serotonin + Oxygen <=> Formyl-5-hydroxykynurenamine (R02909, EC 1.13.11.52). Catalysed by indoleamine 2,3-dioxygenase: YIM_20245.
- Melatonin => Formyl-N-acetyl-5-methoxykynurenamine. Melatonin + Oxygen <=> Formyl-N-acetyl-5-methoxykynurenamine (R03628, EC 1.13.11.52). Catalysed by indoleamine 2,3-dioxygenase: YIM_20245.
- Tryptamine => Indole-3-acetaldehyde. Tryptamine + H2O + Oxygen <=> Indole-3-acetaldehyde + Ammonia + Hydrogen peroxide (R02173, EC 1.4.3.4). Catalysed by monoamine oxidase: rebO.

The pathway described above: Tryptophan metabolism - Amycolatopsis sp. YIM 10
KEGG pathway amyy00380
Class: Metabolism > Amino acid metabolism
